# Cell cycle organisation > mitosis and meiosis > meiotic recombination > meiotic crossover > class II interference-insensitive crossover pathway > MUS81-dependent pathway > MUS81-EME1 Holliday junction cleavage heterodimer

Organism: Carica papaya
Source: MapMan bin assignment (PLAZA 5.0)

Cell cycle organisation > mitosis and meiosis > meiotic recombination > meiotic crossover > class II interference-insensitive crossover pathway > MUS81-dependent pathway > MUS81-EME1 Holliday junction cleavage heterodimer > component MUS81 (1):
- Cpa.g.sc197.13

Cell cycle organisation > mitosis and meiosis > meiotic recombination > meiotic crossover > class II interference-insensitive crossover pathway > MUS81-dependent pathway > MUS81-EME1 Holliday junction cleavage heterodimer > component EME1 (2):
Cpa.g.sc72.54, Cpa.g.sc72.53

Identifier: 13.3.5.5.2.1.1
Parent bin: Cell cycle organisation > mitosis and meiosis > meiotic recombination > meiotic crossover > class II interference-insensitive crossover pathway > MUS81-dependent pathway
Child terms with annotated genes: Cell cycle organisation > mitosis and meiosis > meiotic recombination > meiotic crossover > class II interference-insensitive crossover pathway > MUS81-dependent pathway > MUS81-EME1 Holliday junction cleavage heterodimer > component MUS81 (1); Cell cycle organisation > mitosis and meiosis > meiotic recombination > meiotic crossover > class II interference-insensitive crossover pathway > MUS81-dependent pathway > MUS81-EME1 Holliday junction cleavage heterodimer > component EME1 (2)
